A KEGG organism pathway
Organism: Marinomonas arctica (Prokaryotes > Bacteria > other Gammaproteobacteria > Marinomonas)
The steps and any description are KEGG's general ones. This genome's genes are matched to them by orthology.

## Genes
IBG28_07435: TolC family outer membrane protein [K12340]
secD (IBG28_12080): protein translocase subunit SecD [K03072]
secF (IBG28_12075): protein translocase subunit SecF [K03074]
secE (IBG28_20080): preprotein translocase subunit SecE [K03073]
secG (IBG28_15965): preprotein translocase subunit SecG [K03075]
secY (IBG28_19915): preprotein translocase subunit SecY [K03076]
yajC (IBG28_12085): preprotein translocase subunit YajC [K03210]
yidC (IBG28_21040): membrane protein insertase YidC [K03217]
secA (IBG28_11880): preprotein translocase subunit SecA [K03070; EC 7.4.2.8]
ftsY (IBG28_20290): signal recognition particle-docking protein FtsY [K03110]
secB (IBG28_18695): protein-export chaperone SecB [K03071]
ffh (IBG28_17640): signal recognition particle protein [K03106; EC 3.6.5.4]
tatA (IBG28_18555): Sec-independent protein translocase subunit TatA [K03116]
tatB (IBG28_18560): twin-arginine translocase subunit TatB [K03117]
tatC (IBG28_18565): twin-arginine translocase subunit TatC [K03118]
tssI (IBG28_04780): type VI secretion system tip protein VgrG [K11904]
tssI (IBG28_04875): type VI secretion system tip protein VgrG [K11904]
IBG28_04720: Hcp family type VI secretion system effector [K11903]
IBG28_04785: Hcp family type VI secretion system effector [K11903]
IBG28_04870: Hcp family type VI secretion system effector [K11903]
IBG28_09235: type VI secretion system tube protein Hcp [K11903]
tssJ (IBG28_04825): type VI secretion system lipoprotein TssJ [K11906]
tssM (IBG28_04860): type VI secretion system membrane subunit TssM [K11891]
IBG28_09270: hypothetical protein [K11891]
IBG28_04835: DotU family type IV/VI secretion system protein [K11892]
IBG28_09265: DotU family type IV/VI secretion system protein [K11892]
tssH (IBG28_04840): type VI secretion system ATPase TssH [K11907]

Name of this pathway: Bacterial secretion system - Marinomonas arctica
KEGG pathway mard03070
Class: Environmental Information Processing > Membrane transport
